Organism: Loxia leucoptera. Proteins placed by automatic annotation (unreviewed entries).

Member: L-serine-phosphatidylethanolamine phosphatidyltransferase (EC 2.7.8.29). Genes: Ptdss1_0 (LOXLEU_R02712, A0A7K9G4P3)
  a 1,2-diacyl-sn-glycero-3-phosphoethanolamine + L-serine = a 1,2-diacyl-sn-glycero-3-phospho-L-serine + ethanolamine [RHEA:27606]
  1-(1Z-octadecenyl)-2-(9Z-octadecenoyl)-sn-glycero-3-phosphoethanolamine + L-serine = 1-(1Z-octadecenyl)-2-(9Z-octadecenoyl)-sn-glycero-3-phospho-L-serine + ethanolamine [RHEA:41600]
  1-octadecanoyl-2-(5Z,8Z,11Z,14Z)-eicosatetraenoyl-sn-glycero-3-phosphoethanolamine + L-serine = 1-octadecanoyl-2-(5Z,8Z,11Z,14Z)-eicosatetraenoyl-sn-glycero-3-phosphoserine + ethanolamine [RHEA:41500]
  1-hexadecanoyl-2-(9Z-octadecenoyl)-sn-glycero-3-phosphoethanolamine + L-serine = 1-hexadecanoyl-2-(9Z-octadecenoyl)-sn-glycero-3-phospho-L-serine + ethanolamine [RHEA:41484]
  1-hexadecanoyl-2-(4Z,7Z,10Z,13Z,16Z,19Z-docosahexaenoyl)-sn-glycero-3-phosphoethanolamine + L-serine = 1-hexadecanoyl-2-(4Z,7Z,10Z,13Z,16Z,19Z-docosahexaenoyl)-sn-glycero-3-phosphoserine + ethanolamine [RHEA:41488]
  1-octadecanoyl-2-(9Z-octadecenoyl)-sn-glycero-3-phosphoethanolamine + L-serine = 1-octadecanoyl-2-(9Z-octadecenoyl)-sn-glycero-3-phospho-L-serine + ethanolamine [RHEA:40795]
  1-octadecanoyl-2-(4Z,7Z,10Z,13Z,16Z,19Z-docosahexaenoyl)-sn-glycero-3-phosphoethanolamine + L-serine = 1-octadecanoyl-2-(4Z,7Z,10Z,13Z,16Z,19Z-docosahexaenoyl)-sn-glycero-3-phosphoserine + ethanolamine [RHEA:41492]
  1-(1Z-octadecenyl)-2-(4Z,7Z,10Z,13Z,16Z,19Z-docosahexaenoyl)-sn-glycero-3-phosphoethanolamine + L-serine = 1-(1Z-octadecenyl)-2-(4Z,7Z,10Z,13Z,16Z,19Z-docosahexaenoyl)-sn-glycero-3-phospho-L-serine + ethanolamine [RHEA:41496]
  1-(1Z-octadecenyl)-2-(5Z,8Z,11Z,14Z- eicosatetraenoyl)-sn-glycero-3-phosphoethanolamine + L-serine = 1-(1Z-octadecenyl)-2-(5Z,8Z,11Z,14Z-eicosatetraenoyl)-sn-glycero-3-phospho-L-serine + ethanolamine [RHEA:41604]
Member: L-serine-phosphatidylethanolamine phosphatidyltransferase (EC 2.7.8.29). Genes: Ptdss1_1 (LOXLEU_R01230, A0A7K9GG75)
  a 1,2-diacyl-sn-glycero-3-phosphoethanolamine + L-serine = a 1,2-diacyl-sn-glycero-3-phospho-L-serine + ethanolamine [RHEA:27606]
  a 1,2-diacyl-sn-glycero-3-phosphocholine + L-serine = a 1,2-diacyl-sn-glycero-3-phospho-L-serine + choline [RHEA:45088]

Pathway: phosphatidylserine biosynthesis (phospholipid metabolism) in Loxia leucoptera.
